# Chemical carcinogenesis - DNA adducts - Mus musculus (house mouse)
KEGG pathway mmu05204
Organism: Mus musculus (house mouse) (Eukaryotes > Animals > Mammals > Rodents)
Class: Human Diseases > Cancer: overview

It has been estimated that exposure to environmental chemical carcinogens may contribute significantly to the causation of a sizable fraction, perhaps a majority, of human cancers. Human carcinogens act through a variety of genotoxic and non-genotoxic mechanisms. Genotoxic carcinogens can attack biological macromolecules such as DNA and RNA either directly or indirectly through metabolism, resulting in the formation of adducts with these macromolecules. If DNA adducts escape cellular repair mechanisms and persist, they may lead to miscoding, resulting in permanent mutations. Mutations cause an undefined number of cell changes, translated into aberrant protein expression and in changes in cell cycle control.

## Genes
* Cyp3a41b (100041375): cytochrome P450 3A41 [K07424; EC 1.14.14.1]
* Cyp3a59 (100041449): cytochrome P450, family 3, subfamily a, polypeptide 59 [K07424; EC 1.14.14.1]
* Gsta13 (100042295): Glutathione S-transferase A1 [K00799; EC 2.5.1.18]
* Gsta5 (100042314): Glutathione S-transferase A2-like [K00799; EC 2.5.1.18]
* Gstp-ps (100042625): glutathione S-transferase P 2-like [K23790; EC 2.5.1.18]
* Cyp2c69 (100043108): cytochrome P450, family 2, subfamily c, polypeptide 69 precursor [K07413; EC 1.14.14.1]
* Ugt2b38 (100559): UDP glucuronosyltransferase 2 family, polypeptide B38 precursor [K00699; EC 2.4.1.17]
* Ugt2b34 (100727): UDP-glucuronosyltransferase 2B10 precursor [K00699; EC 2.4.1.17]
* Gstt3 (103140): glutathione S-transferase theta-3 isoform 1 [K00799; EC 2.5.1.18]
* Cyp2c50 (107141): cytochrome P450 2C50 isoform 1 precursor [K07413; EC 1.14.14.1]
* Ugt2b37 (112417): UDP glucuronosyltransferase 2 family, polypeptide B37 precursor [K00699; EC 2.4.1.17]
* Cbr1 (12408): carbonyl reductase [NADPH] 1 [K00079; EC 1.1.1.184, 1.1.1.189, 1.1.1.197]
* Cyp1a1 (13076): cytochrome P450 1A1 [K07408; EC 1.14.14.1]
* Cyp1a2 (13077): cytochrome P450 1A2 [K07409; EC 1.14.14.1]
* Cyp1b1 (13078): cytochrome P450 1B1 isoform 1 [K07410; EC 1.14.14.1]
* Cyp2c29 (13095): cytochrome P450 2C29 isoform 1 precursor [K07413; EC 1.14.14.1]
* Cyp2c37 (13096): cytochrome P450 2C37 precursor [K07413; EC 1.14.14.1]
* Cyp2c38 (13097): cytochrome P450 2C38 isoform 1 precursor [K07413; EC 1.14.14.1]
* Cyp2c39 (13098): cytochrome P450 2C39 isoform 1 precursor [K07413; EC 1.14.14.1]
* Cyp2c40 (13099): cytochrome P450 2C40 precursor [K07413; EC 1.14.14.1]
* Cyp2e1 (13106): cytochrome P450 2E1 [K07415; EC 1.14.14.-]
* Cyp3a11 (13112): cytochrome P450 3A11 [K07424; EC 1.14.14.1]
* Cyp3a13 (13113): cytochrome P450 3A13 [K07424; EC 1.14.14.1]
* Cyp3a16 (13114): cytochrome P450 3A16 [K07424; EC 1.14.14.1]
* Ephx1 (13849): epoxide hydrolase 1 isoform 1 precursor [K01253; EC 3.3.2.9]
* Gsta1 (14857): glutathione S-transferase A1 [K00799; EC 2.5.1.18]
* Gsta2 (14858): glutathione S-transferase A2 [K00799; EC 2.5.1.18]
* Gsta3 (14859): glutathione S-transferase A3 isoform a [K00799; EC 2.5.1.18]
* Gsta4 (14860): glutathione S-transferase A4 [K00799; EC 2.5.1.18]
* Gstm1 (14862): glutathione S-transferase Mu 1 isoform 2 [K00799; EC 2.5.1.18]
* Gstm2 (14863): glutathione S-transferase Mu 2 [K00799; EC 2.5.1.18]
* Gstm3 (14864): glutathione S-transferase Mu 3 [K00799; EC 2.5.1.18]
* Gstm4 (14865): glutathione S-transferase Mu 4 isoform 1 [K00799; EC 2.5.1.18]
* Gstm5 (14866): glutathione S-transferase Mu 5 [K00799; EC 2.5.1.18]
* Gstm6 (14867): glutathione S-transferase Mu 6 isoform 4 [K00799; EC 2.5.1.18]
* Gstp2 (14869): glutathione S-transferase P 2 [K23790; EC 2.5.1.18]
* Gstp1 (14870): glutathione S-transferase P 1 [K23790; EC 2.5.1.18]
* Gstt1 (14871): glutathione S-transferase theta-1 isoform 1 [K00799; EC 2.5.1.18]
* Gstt2 (14872): glutathione S-transferase theta-2 [K00799; EC 2.5.1.18]
* Gsto1 (14873): glutathione S-transferase omega-1 [K00799; EC 2.5.1.18]
* Hsd11b1 (15483): 11-beta-hydroxysteroid dehydrogenase 1 isoform 1 [K15680; EC 1.1.1.146]
* Nat1 (17960): arylamine N-acetyltransferase 1 [K00622; EC 2.3.1.5]
* Nat2 (17961): arylamine N-acetyltransferase 2 [K00622; EC 2.3.1.5]
* Nat3 (17962): arylamine N-acetyltransferase 3 [K00622; EC 2.3.1.5]
* Ptgs2 (19225): prostaglandin G/H synthase 2 precursor [K11987; EC 1.14.99.1]
* Sult2a1 (20859): sulfotransferase 2A1 [K11822; EC 2.8.2.14]
* Sult1a1 (20887): sulfotransferase 1A1 isoform 2 [K01014; EC 2.8.2.1]
* Mgst2 (211666): microsomal glutathione S-transferase 2 isoform 1 [K00799; EC 2.5.1.18]
* Ugt1a2 (22236): UDP-glucuronosyltransferase 1-2 precursor [K00699; EC 2.4.1.17]
* Ugt2b5 (22238): UDP-glucuronosyltransferase 2B17 precursor [K00699; EC 2.4.1.17]
* Gstp3 (225884): glutathione S-transferase P-like isoform 2 [K23790; EC 2.5.1.18]
* Cyp2c70 (226105): cytochrome P450 2C70 precursor [K07413; EC 1.14.14.1]
* Cyp2c23 (226143): cytochrome P450 2C44 isoform 1 precursor [K07413; EC 1.14.14.1]
* Ugt2b36 (231396): UDP glucuronosyltransferase 2 family, polypeptide B36 precursor [K00699; EC 2.4.1.17]
* Ugt2b35 (243085): UDP glucuronosyltransferase 2 family, polypeptide B35 precursor [K00699; EC 2.4.1.17]
* Cyp3a44 (337924): cytochrome P450, family 3, subfamily a, polypeptide 44 [K07424; EC 1.14.14.1]
* Ugt1a10 (394430): UDP glycosyltransferase 1 family, polypeptide A10 precursor [K00699; EC 2.4.1.17]
* Ugt1a7c (394432): UDP-glucuronosyltransferase 1A7 precursor [K00699; EC 2.4.1.17]
* Ugt1a5 (394433): UDP glucuronosyltransferase 1 family, polypeptide A5 precursor [K00699; EC 2.4.1.17]
* Ugt1a9 (394434): UDP-glucuronosyltransferase 1A9 precursor [K00699; EC 2.4.1.17]
* Ugt1a6b (394435): UDP glucuronosyltransferase 1 family, polypeptide A6B precursor [K00699; EC 2.4.1.17]
* Ugt1a1 (394436): UDP-glucuronosyltransferase 1A1 precursor [K00699; EC 2.4.1.17]
* Cyp2c54 (404195): cytochrome P450 2C54 precursor [K07413; EC 1.14.14.1]
* Cyp2c68 (433247): cytochrome P450, family 2, subfamily c, polypeptide 68 precursor [K07413; EC 1.14.14.1]
* Sult2a4 (434121): sulfotransferase family member-like [K11822; EC 2.8.2.14]
* Sult2a5 (434264): sulfotransferase family 2A member 1 family member [K11822; EC 2.8.2.14]
* Cyp3a41a (53973): cytochrome P450 3A41 [K07424; EC 1.14.14.1]
* Hpgds (54486): hematopoietic prostaglandin D synthase isoform 1 [K04097; EC 5.3.99.2, 2.5.1.18]
* Cyp2c67 (545288): cytochrome P450, family 2, subfamily c, polypeptide 67 isoform 1 precursor [K07413; EC 1.14.14.1]
* Ugt2a2 (552899): UDP-glucuronosyltransferase 2A2 precursor [K00699; EC 2.4.1.17]
* Cyp3a25 (56388): cytochrome P450 3A25 [K07424; EC 1.14.14.1]
* Mgst1 (56615): microsomal glutathione S-transferase 1 isoform 1 [K00799; EC 2.5.1.18]
* Ugt1a8 (613123): UDP-glucuronosyltransferase 1A8-like precursor [K00699; EC 2.4.1.17]
* Cyp3a57 (622127): cytochrome P450, family 3, subfamily a, polypeptide 57 [K07424; EC 1.14.14.1]
* Sult2a3 (629203): sulfotransferase family 2A member 1 family member [K11822; EC 2.8.2.14]
* Sult2a6 (629219): sulfotransferase family 2A member 1 family member [K11822; EC 2.8.2.14]
* Sult2a7 (638251): sulfotransferase family 2A member 1 family member [K11822; EC 2.8.2.14]
* Mgst3 (66447): glutathione S-transferase 3, mitochondrial [K00799; EC 2.5.1.18]
* Gsto2 (68214): glutathione S-transferase omega-2 [K00799; EC 2.5.1.18]
* Gstm7 (68312): glutathione S-transferase Mu 7 isoform 1 [K00799; EC 2.5.1.18]
* Cyp2c66 (69888): cytochrome P450, family 2, subfamily c, polypeptide 66 precursor [K07413; EC 1.14.14.1]
* Ugt2b1 (71773): UDP-glucuronosyltransferase 2B4 precursor [K00699; EC 2.4.1.17]
* Cyp2c55 (72082): cytochrome P450 2C55 precursor [K07413; EC 1.14.14.1]
* Ugt2a3 (72094): UDP-glucuronosyltransferase 2A3 precursor [K00699; EC 2.4.1.17]
* Cyp2c65 (72303): cytochrome P450, family 2, subfamily c, polypeptide 65 precursor [K07413; EC 1.14.14.1]
* Gstt4 (75886): glutathione S-transferase theta-4 [K00799; EC 2.5.1.18]
* Gstk1 (76263): glutathione S-transferase kappa 1 [K13299; EC 2.5.1.18]
* Sult2a8 (76971): sulfotransferase 2A8 [K11822; EC 2.8.2.14]
* Ugt2a1 (94215): UDP-glucuronosyltransferase 2A1 precursor [K00699; EC 2.4.1.17]
* Ugt1a6a (94284): UDP-glucuronosyltransferase 1-6 precursor [K00699; EC 2.4.1.17]
